Reactions with no subsystem in unclassified Roseburia (metagenomic species pangenome msp_0459) (part 3 of 3)
Subsystem of Gut microbiome atlas model msp_0459, a genome-scale metabolic model of unclassified Roseburia (metagenomic species pangenome msp_0459). It holds 493 reactions.

330. Protein glutamine amidohydrolase (rxn06194), EC 3.5.1.44
   H2O + Protein glutamine => NH3 + Protein glutamate  (cytosol)

331. ATP:protein-L-histidine N(pi)-phosphotransferase (rxn06197), EC 2.7.13.1
   ADP + H+ + Protein N-pros-phosphohistidine => ATP + Protein histidine  (cytosol)

332. rxn06285, EC 2.1.1.72
   S-Adenosyl-L-methionine + DNA adenine => S-Adenosyl-homocysteine + H+ + DNA 6-methylaminopurine  (cytosol)

333. tRNA-uridine uracilmutase (rxn06298), EC 5.4.99.12
   tRNA uridine => tRNA pseudouridine  (cytosol)

334. ATP:myosin-light-chain O-phosphotransferase (rxn06325), EC 2.7.11.18
   ATP + Myosin light chain => ADP + Myosin light chain phosphate  (cytosol)

335. alpha-L-fucoside fucohydrolase (rxn06328), EC 3.2.1.51
   H2O + alpha-L-Fucoside => Alcohol + L-Fucose  (cytosol)

336. (3R)-3-Hydroxyacyl-CoA hydro-lyase (rxn06347), EC 4.2.1.17
   (R)-3-Hydroxyacyl-CoA <=> H2O + cis-2,3-Dehydroacyl-CoA  (cytosol)

337. rxn06394, EC 3.2.1.18
   H2O + GM3 => Neu5Ac + LacCer  (cytosol)

338. Hydrogen selenide:NADP+ oxidoreductase (rxn06418), EC 1.8.1.2
   3 NADP + 9 H+ + Selenite => 3 H2O + 3 NADPH + Selenide  (cytosol)

339. tRNA-guanine:queuine tRNA-ribosyltransferase (rxn06485), EC 2.4.2.29
   Base Q + tRNA guanine => H+ + Guanine + tRNA queuine  (cytosol)

340. Monoamide of a dicarboxylic acid amidohydrolase (rxn06489), EC 3.5.1.3
   H2O + Monoamide of a dicarboxylic acid => NH3 + Dicarboxylate  (cytosol)

341. NADH:protein-disulfide oxidoreductase (rxn06525), EC 1.8.1.8
   NAD + Protein dithiol => NADH + H+ + Protein disulfide  (cytosol)

342. NADPH:protein-disulfide oxidoreductase (rxn06526), EC 1.8.1.8
   NADP + Protein dithiol <=> NADPH + H+ + Protein disulfide  (cytosol)

343. UDPglucose:poly(glycerol-phosphate) alpha-D-glucosyltransferase (rxn06565), EC 2.4.1.52
   UDP-glucose + (Glycerophosphate)n <=> UDP + alpha-D-Glucosylpoly(glycerol phosphate)  (cytosol)

344. S-(2-Hydroxyacyl)glutathione hydrolase (rxn06584), EC 3.1.2.6
   H2O + S-(2-Hydroxyacyl)glutathione => GSH + 2-Hydroxy carboxylate  (cytosol)

345. arsenate reductase (rxn08171), EC 1.20.4.1
   2 GSH + 2 H+ + Arsenate <=> H2O + Oxidized glutathione + Arsenite  (cytosol)

346. S-Adenosyl-L-methionine:protein-L-isoaspartate O-methyltransferase (rxn06614), EC 2.1.1.77
   S-Adenosyl-L-methionine + Protein L-isoaspartate => S-Adenosyl-homocysteine + Protein L-isoaspartate methyl ester  (cytosol)

347. Aminoacyl-tRNA aminoacylhydrolase (rxn06624), EC 3.1.1.29
   H2O + N-Substituted aminoacyl-tRNA => H+ + tRNA + N-Substituted amino acid  (cytosol)

348. 2'-Deoxyribonucleoside triphosphate:oxydized-thioredoxin (rxn06648), EC 1.17.4.2
   Ribonucleoside triphosphate + trdrd => H2O + 2'-Deoxyribonucleoside triphosphate + trdox  (cytosol)

349. Digalactosyl-diacylglycerol galactohydrolase (rxn06701), EC 3.2.1.22
   H2O + DGDG => Galactose + MGDG  (cytosol)

350. rxn06760, EC 3.2.1.18
   H2O + GD1a => Neu5Ac + GM1  (cytosol)

351. D-Galactosyl-N-acetyl-D-galactosaminyl-(N-acetylneuraminyl)-D- (rxn06751), EC 3.2.1.23
   H2O + GM1 => Galactose + GM2  (cytosol)

352. rxn06752, EC 3.2.1.18
   H2O + GM2 => Neu5Ac + GA2  (cytosol)

353. Cyanoglycoside glucohydrolase (rxn06823), EC 3.2.1.21
   H2O + Cyanoglycoside => D-Glucose + Cyanohydrin  (cytosol)

354. rxn06889, EC 1.1.1.1
   cis-3-Chloro-2-propene-1-ol => 2 H+ + cis-3-Chloroallyl aldehyde  (cytosol)

355. rubredoxin:superoxide oxidoreductase (rxn06958), EC 1.15.1.2
   2 H+ + O2- + Reduced rubredoxin <=> H2O2 + Oxidized rubredoxin  (cytosol)

356. rxn07056, EC 3.5.1.1, 3.5.1.2, 3.5.1.3, 3.5.1.4, 3.5.1.5, 3.5.1.6, 3.5.1.12, 3.5.1.19, 3.5.1.20, 3.5.1.29, 3.5.1.30, 3.5.1.35, 3.5.1.38, 3.5.1.42, 3.5.1.43, 3.5.1.44
   H2O + Amide => NH3 + Carboxylic acid  (cytosol)

357. rxn07059, EC 3.5.3.5, 3.5.3.6, 3.5.3.9, 3.5.3.12, 3.5.3.13
   NH3 + Amide => H2O + H+ + Amidines  (cytosol)

358. rxn07846, EC 4.6.1.-
   2 GTP <=> 2 PPi + cdiGMP  (cytosol)

359. 3-oxoacyl-[acyl-carrier-protein] reductase (n-C4:0) (rxn07994), EC 1.1.1.100
   NADPH + H+ + Acetoacetyl-ACP => NADP + (R)-3-Hydroxyacyl-[acyl-carrier protein]  (cytosol)

360. 3-oxoacyl-[acyl-carrier-protein] synthase (n-C12:1) (rxn07997), EC 2.3.1.41
   H+ + Malonyl-acyl-carrierprotein- + cis-dec-3-enoyl-[acyl-carrier protein] => CO2 + ACP + 3-oxo-cis-dodec-5-enoyl-[acyl-carrier protein]  (cytosol)

361. 3-oxoacyl-[acyl-carrier-protein] reductase (n-C12:1) (rxn07987), EC 1.1.1.100
   NADPH + H+ + 3-oxo-cis-dodec-5-enoyl-[acyl-carrier protein] => NADP + (R)-3-hydroxy-cis-dodec-5-enoyl-[acyl-carrier protein]  (cytosol)

362. 3-oxoacyl-[acyl-carrier-protein] synthase (n-C18:0) (rxn08001), EC 2.3.1.41
   H+ + Malonyl-acyl-carrierprotein- + Palmitoyl-ACP => CO2 + ACP + 3-Oxooctadecanoyl-[acyl-carrier protein]  (cytosol)

363. 3-oxoacyl-[acyl-carrier-protein] reductase (n-C18:0) (rxn07992), EC 1.1.1.100
   NADPH + H+ + 3-Oxooctadecanoyl-[acyl-carrier protein] => NADP + R-3-Hydroxyoctadecanoyl-acyl-carrierprotein-  (cytosol)

364. Biotin synthase (rxn08180), EC 2.8.1.6
   S-Adenosyl-L-methionine + S + Dethiobiotin => L-Methionine + H+ + BIOT + 5'-Deoxyadenosine  (cytosol)

365. enoyl-[acyl-carrier-protein] reductase (NADH) (n-C12:1) (rxn08386), EC 1.3.1.9
   NADH + H+ + trans-3-cis-5-dodecenoyl-[acyl-carrier protein] => NAD + cis-dodec-5-enoyl-[acyl-carrier protein]  (cytosol)

366. 3-oxoacyl-[acyl-carrier-protein] synthase (n-C14:1) (rxn07998), EC 2.3.1.41
   H+ + Malonyl-acyl-carrierprotein- + cis-dodec-5-enoyl-[acyl-carrier protein] => CO2 + ACP + 3-oxo-cis-myristol-7-eoyl-[acyl-carrier protein]  (cytosol)

367. 3-oxoacyl-[acyl-carrier-protein] reductase (n-C14:1) (rxn07989), EC 1.1.1.100
   NADPH + H+ + 3-oxo-cis-myristol-7-eoyl-[acyl-carrier protein] => NADP + (R)-3-hydroxy-cis-myristol-7-eoyl-[acyl-carrier protein]  (cytosol)

368. enoyl-[acyl-carrier-protein] reductase (NADH) (n-C14:1) (rxn08390), EC 1.3.1.9
   NADH + H+ + trans-3-cis-7-myristoleoyl-[acyl-carrier protein] => NAD + Tetradecenoyl-ACP  (cytosol)

369. 3-oxoacyl-[acyl-carrier-protein] synthase (n-C16:1) (rxn08000), EC 2.3.1.41
   H+ + Malonyl-acyl-carrierprotein- + Tetradecenoyl-ACP => CO2 + ACP + 3-oxo-cis-palm-9-eoyl-[acyl-carrier protein]  (cytosol)

370. 3-oxoacyl-[acyl-carrier-protein] reductase (n-C16:1) (rxn07991), EC 1.1.1.100
   NADPH + H+ + 3-oxo-cis-palm-9-eoyl-[acyl-carrier protein] => NADP + (R)-3-hydroxy-cis-palm-9-eoyl-[acyl-carrier protein]  (cytosol)

371. fatty-acyl-ACP hydrolase (rxn08435), EC 3.1.2.14
   H2O + Tetradecenoyl-ACP => H+ + ACP + tetradecenoate  (cytosol)

372. enoyl-[acyl-carrier-protein] reductase (NADH) (n-C16:1) (rxn08394), EC 1.3.1.9
   NADH + H+ + trans-3-cis-9-palmitoleoyl-[acyl-carrier protein] => NAD + Hexadecenoyl-ACP  (cytosol)

373. 3-oxoacyl-[acyl-carrier-protein] synthase (n-C18:1) (rxn08002), EC 2.3.1.41
   H+ + Malonyl-acyl-carrierprotein- + Hexadecenoyl-ACP => CO2 + ACP + 3-oxo-cis-vacc-11-enoyl-[acyl-carrier protein]  (cytosol)

374. 3-oxoacyl-[acyl-carrier-protein] reductase (n-C18:1) (rxn07993), EC 1.1.1.100
   NADPH + H+ + 3-oxo-cis-vacc-11-enoyl-[acyl-carrier protein] => NADP + (R)-3-hydroxy-cis-vacc-11-enoyl-[acyl-carrier protein]  (cytosol)

375. fatty-acyl-ACP hydrolase (rxn08437), EC 3.1.2.14
   H2O + Hexadecenoyl-ACP => H+ + ACP + hexadecenoate  (cytosol)

376. enoyl-[acyl-carrier-protein] reductase (NADH) (n-C18:0) (rxn08396), EC 1.3.1.9
   NADH + H+ + trans-octadec-2-enoyl-[acyl-carrier protein] => NAD + Octadecanoyl-ACP  (cytosol)

377. enoyl-[acyl-carrier-protein] reductase (NADH) (n-C18:1) (rxn08398), EC 1.3.1.9
   NADH + H+ + trans-3-cis-11-vacceoyl-[acyl-carrier protein] => NAD + Octadecenoyl-ACP  (cytosol)

378. fatty-acyl-ACP hydrolase (rxn09455), EC 3.1.2.14
   H2O + Octadecenoyl-ACP => H+ + ACP + octadecenoate  (cytosol)

379. 3-hydroxyacyl-CoA dehydratase (3-hydroxyoctadecanoyl-CoA) (rxn08413), EC 4.2.1.17
   H2O + (2E)-Octadecenoyl-CoA => (S)-3-Hydroxyoctadecanoyl-CoA  (cytosol)

380. fatty-acid-CoA ligase (decanoate transport via vectoral Co-A coupling) (rxn08448), EC 6.2.1.3
   ATP + CoA + H+ + Decanoate => PPi + AMP + Decanoyl-CoA  (cytosol)

381. fatty-acid-CoA ligase (hexanoate transport via vectoral Co-A coupling) (rxn08456), EC 6.2.1.3
   ATP + CoA + H+ + Hexanoate => PPi + AMP + Hexanoyl-CoA  (cytosol)

382. fatty-acid-CoA ligase (octanoate transport via vectoral Co-A coupling) (rxn08457), EC 6.2.1.3
   ATP + CoA + H+ + octanoate => PPi + AMP + Octanoyl-CoA  (cytosol)

383. Glycerophosphodiester phosphodiesterase (Glycerophosphoserine) (rxn08668), EC 3.1.4.46
   H2O + Glycerophosphoserine => L-Serine + Glycerol-3-phosphate  (cytosol)

384. Lysophospholipase L1 (2-acylglycerophosphoethanolamine, n-C12:0) (periplasm) (rxn08803), EC 3.1.1.5
   H2O + 1-Acyl-sn-glycero-3-phosphoethanolamine dodecanoyl => H+ + Glycerophosphoethanolamine + ddca  (cytosol)

385. Lysophospholipase L1 (2-acylglycerophosphoethanolamine, n-C14:0) (periplasm) (rxn08804), EC 3.1.1.5
   H2O + 1-Acyl-sn-glycero-3-phosphoethanolamine tetradecanoyl => H+ + Glycerophosphoethanolamine + Myristic acid  (cytosol)

386. Lysophospholipase L1 (2-acylglycerophosphoethanolamine, n-C14:1) (periplasm) (rxn08805), EC 3.1.1.5
   H2O + 1-Acyl-sn-glycero-3-phosphoethanolamine tetradec-7-enoyl => H+ + Glycerophosphoethanolamine + tetradecenoate  (cytosol)

387. Lysophospholipase L1 (2-acylglycerophosphoethanolamine, n-C16:0) (periplasm) (rxn08806), EC 3.1.1.5
   H2O + 1-Acyl-sn-glycero-3-phosphoethanolamine hexadecanoyl => H+ + Palmitate + Glycerophosphoethanolamine  (cytosol)

388. Lysophospholipase L1 (2-acylglycerophosphoethanolamine, n-C16:1) (periplasm) (rxn08807), EC 3.1.1.5
   H2O + 1-Acyl-sn-glycero-3-phosphoethanolamine hexadec-9-enoyl => H+ + Glycerophosphoethanolamine + hexadecenoate  (cytosol)

389. Lysophospholipase L1 (2-acylglycerophosphoethanolamine, n-C18:0) (periplasm) (rxn08808), EC 3.1.1.5
   H2O + H+ + L-2-Lysophosphatidylethanolamine => Glycerophosphoethanolamine + ocdca  (cytosol)

390. Lysophospholipase L1 (2-acylglycerophosphoethanolamine, n-C18:1) (periplasm) (rxn08809), EC 3.1.1.5
   H2O + L-2-Lysophosphatidylethanolamine => H+ + Glycerophosphoethanolamine + octadecenoate  (cytosol)

391. Lysophospholipase L1 (2-acylglycerophosphoglycerol, n-C12:0) (periplasm) (rxn08810), EC 3.1.1.5
   H2O + 1-Acyl-sn-glycero-3-phosphoglycerol dodecanoyl => H+ + ddca + Glycerophosphoglycerol  (cytosol)

392. Glycerophosphodiester phosphodiesterase (Glycerophosphoglycerol) (rxn08669), EC 3.1.4.46
   H2O + Glycerophosphoglycerol => Glycerol-3-phosphate + Glycerol  (cytosol)

393. Lysophospholipase L1 (2-acylglycerophosphoglycerol, n-C14:0) (periplasm) (rxn08811), EC 3.1.1.5
   H2O + 1-Acyl-sn-glycero-3-phosphoglycerol tetradecanoyl => H+ + Glycerophosphoglycerol + Myristic acid  (cytosol)

394. Lysophospholipase L1 (2-acylglycerophosphoglycerol, n-C14:1) (periplasm) (rxn08812), EC 3.1.1.5
   H2O + 1-Acyl-sn-glycero-3-phosphoglycerol tetradec-7-enoyl => H+ + Glycerophosphoglycerol + tetradecenoate  (cytosol)

395. Lysophospholipase L1 (2-acylglycerophosphoglycerol, n-C16:0) (periplasm) (rxn08813), EC 3.1.1.5
   H2O + 1-Acyl-sn-glycero-3-phosphoglycerol hexadecanoyl => H+ + Palmitate + Glycerophosphoglycerol  (cytosol)

396. Lysophospholipase L1 (2-acylglycerophosphoglycerol, n-C16:1) (periplasm) (rxn08814), EC 3.1.1.5
   H2O + 1-Acyl-sn-glycero-3-phosphoglycerol hexadec-9-enoyl => H+ + Glycerophosphoglycerol + hexadecenoate  (cytosol)

397. Lysophospholipase L1 (2-acylglycerophosphoglycerol, n-C18:0) (periplasm) (rxn08815), EC 3.1.1.5
   H2O + 1-Acyl-sn-glycero-3-phosphoglycerol octadecanoyl => H+ + ocdca + Glycerophosphoglycerol  (cytosol)

398. Lysophospholipase L1 (2-acylglycerophosphoglycerol, n-C18:1) (periplasm) (rxn08816), EC 3.1.1.5
   H2O + 1-Acyl-sn-glycero-3-phosphoglycerol octadec-11-enoyl => H+ + Glycerophosphoglycerol + octadecenoate  (cytosol)

399. Lysophospholipase L2 (2-acylglycerophosphotidate, n-C12:0) (rxn08817), EC 3.1.1.5
   H2O + 2-dodecanoyl-sn-glycerol 3-phosphate => H+ + Glycerol-3-phosphate + ddca  (cytosol)

400. Lysophospholipase L2 (2-acylglycerophosphotidate, n-C14:0) (rxn08818), EC 3.1.1.5
   H2O + 2-tetradecanoyl-sn-glycerol 3-phosphate => H+ + Glycerol-3-phosphate + Myristic acid  (cytosol)

401. Lysophospholipase L2 (2-acylglycerophosphotidate, n-C14:1) (rxn08819), EC 3.1.1.5
   H2O + 2-tetradec-7-enoyl-sn-glycerol 3-phosphate => H+ + Glycerol-3-phosphate + tetradecenoate  (cytosol)

402. Lysophospholipase L2 (2-acylglycerophosphotidate, n-C16:0) (rxn08820), EC 3.1.1.5
   H2O + 2-hexadecanoyl-sn-glycerol 3-phosphate => H+ + Glycerol-3-phosphate + Palmitate  (cytosol)

403. Lysophospholipase L2 (2-acylglycerophosphotidate, n-C16:1) (rxn08821), EC 3.1.1.5
   H2O + 2-hexadec-9-enoyl-sn-glycerol 3-phosphate => H+ + Glycerol-3-phosphate + hexadecenoate  (cytosol)

404. Lysophospholipase L2 (2-acylglycerophosphotidate, n-C18:0) (rxn08822), EC 3.1.1.5
   H2O + 2-octadecanoyl-sn-glycerol 3-phosphate => H+ + Glycerol-3-phosphate + ocdca  (cytosol)

405. Lysophospholipase L2 (2-acylglycerophosphotidate, n-C18:1) (rxn08823), EC 3.1.1.5
   H2O + 2-octadec-11-enoyl-sn-glycerol 3-phosphate => H+ + Glycerol-3-phosphate + octadecenoate  (cytosol)

406. Lysophospholipase L2 (2-acylglycerophosphoethanolamine, n-C12:0) (rxn08838), EC 3.1.1.5
   H2O + 2-Acyl-sn-glycero-3-phosphoethanolamine dodecanoyl => H+ + Glycerophosphoethanolamine + ddca  (cytosol)

407. Lysophospholipase L2 (2-acylglycerophosphoethanolamine, n-C14:0) (rxn08839), EC 3.1.1.5
   H2O + 2-Acyl-sn-glycero-3-phosphoethanolamine tetradecanoyl => H+ + Glycerophosphoethanolamine + Myristic acid  (cytosol)

408. Lysophospholipase L2 (2-acylglycerophosphoethanolamine, n-C14:1) (rxn08840), EC 3.1.1.5
   H2O + 2-Acyl-sn-glycero-3-phosphoethanolamine tetradec-7-enoyl => H+ + Glycerophosphoethanolamine + tetradecenoate  (cytosol)

409. Lysophospholipase L2 (2-acylglycerophosphoethanolamine, n-C16:0) (rxn08841), EC 3.1.1.5
   H2O + 2-Acyl-sn-glycero-3-phosphoethanolamine (n-C16:0) => H+ + Palmitate + Glycerophosphoethanolamine  (cytosol)

410. Lysophospholipase L2 (2-acylglycerophosphoethanolamine, n-C16:1) (rxn08842), EC 3.1.1.5
   H2O + 2-Acyl-sn-glycero-3-phosphoethanolamine hexadec-9-enoyl => H+ + Glycerophosphoethanolamine + hexadecenoate  (cytosol)

411. Lysophospholipase L2 (2-acylglycerophosphoethanolamine, n-C18:0) (rxn08843), EC 3.1.1.5
   H2O + 2-Acyl-sn-glycero-3-phosphoethanolamine (n-C18:0) => H+ + Glycerophosphoethanolamine + ocdca  (cytosol)

412. Lysophospholipase L2 (2-acylglycerophosphoethanolamine, n-C18:1) (rxn08844), EC 3.1.1.5
   H2O + 2-Acyl-sn-glycero-3-phosphoethanolamine octadec-11-enoyl => H+ + Glycerophosphoethanolamine + octadecenoate  (cytosol)

413. Lysophospholipase L2 (2-acylglycerophosphoglycerol, n-C12:0) (rxn08845), EC 3.1.1.5
   H2O + 2-Acyl-sn-glycero-3-phosphoglycerol dodecanoyl => H+ + ddca + Glycerophosphoglycerol  (cytosol)

414. Lysophospholipase L2 (2-acylglycerophosphoglycerol, n-C14:0) (rxn08846), EC 3.1.1.5
   H2O + 2-Acyl-sn-glycero-3-phosphoglycerol tetradecanoyl => H+ + Glycerophosphoglycerol + Myristic acid  (cytosol)

415. Lysophospholipase L2 (2-acylglycerophosphoglycerol, n-C14:1) (rxn08847), EC 3.1.1.5
   H2O + 2-Acyl-sn-glycero-3-phosphoglycerol tetradec-7-enoyl => H+ + Glycerophosphoglycerol + tetradecenoate  (cytosol)

416. Lysophospholipase L2 (2-acylglycerophosphoglycerol, n-C16:0) (rxn08848), EC 3.1.1.5
   H2O + 2-Acyl-sn-glycero-3-phosphoglycerol hexadecanoyl => H+ + Palmitate + Glycerophosphoglycerol  (cytosol)

417. Lysophospholipase L2 (2-acylglycerophosphoglycerol, n-C16:1) (rxn08849), EC 3.1.1.5
   H2O + 2-Acyl-sn-glycero-3-phosphoglycerol hexadec-9-enoyl => H+ + Glycerophosphoglycerol + hexadecenoate  (cytosol)

418. Lysophospholipase L2 (2-acylglycerophosphoglycerol, n-C18:0) (rxn08850), EC 3.1.1.5
   H2O + 2-Acyl-sn-glycero-3-phosphoglycerol octadecanoyl => H+ + ocdca + Glycerophosphoglycerol  (cytosol)

419. Lysophospholipase L2 (2-acylglycerophosphoglycerol, n-C18:1) (rxn08851), EC 3.1.1.5
   H2O + 2-Acyl-sn-glycero-3-phosphoglycerol octadec-11-enoyl => H+ + Glycerophosphoglycerol + octadecenoate  (cytosol)

420. Lysyl-tRNA synthetase (rxn08857), EC 6.1.1.6
   ATP + L-Lysine + H+ + tRNA(Lys) => PPi + AMP + L-Lysine-tRNA (Lys)  (cytosol)

421. murein L,D-carboxypeptidase (murein5px4p) (periplasm) (rxn08926), EC 3.4.17.13
   H2O + two disacharide linked murein units, pentapeptide crosslinked tetrapeptide (A2pm->D-ala) (middle of chain) <=> Ala-Ala + two disacharide linked murein units, tripeptide crosslinked tetrapeptide (A2pm->D-ala) (middle of chain)  (cytosol)

422. murein L,D-carboxypeptidase (murein5p5p) (periplasm) (rxn08928), EC 3.4.17.13
   H2O + two linked disacharide pentapeptide murein units (uncrosslinked, middle of chain) <=> Ala-Ala + two linked disacharide pentapeptide and tripeptide murein units (uncrosslinked, middle of chain)  (cytosol)

423. murein L,D-carboxypeptidase (murein5px3p) (periplasm) (rxn08930), EC 3.4.17.13
   H2O + two disacharide linked murein units, pentapeptide corsslinked tripeptide (A2pm->A2pm) (middle of chain) <=> Ala-Ala + two disacharide linked murein units, tripeptide crosslinked tripeptide (A2pm->A2pm) (middle of chain)  (cytosol)

424. 5'-nucleotidase (dIMP) (rxn09010), EC 3.1.3.5
   H2O + dIMP => Phosphate + H+ + Deoxyinosine  (cytosol)

425. Nucleoside triphosphate tripolyhydrolase (rxn09016), EC 3.1.5.1
   H2O + GTP => H+ + Guanosine + Triphosphate  (cytosol)

426. polyphosphate kinase (rxn09176), EC 2.7.4.1
   ATP + Phosphate + H+ <=> ADP + PPi  (cytosol)

427. UDP-N-acetyl-D-glucosamine pyrophosphohydrolase (periplasm) (rxn09341), EC 3.6.1.45
   H2O + UDP-N-acetylglucosamine => UMP + N-Acetyl-D-glucosamine1-phosphate  (cytosol)

428. UDPgalactose pyrophosphohydrolase (rxn09348), EC 3.6.1.45
   H2O + UDP-galactose => UMP + D-Galactose 1-phosphate  (cytosol)

429. UDP-D-glucuronate pyrophosphohydrolase (periplasm) (rxn09355), EC 3.6.1.45
   H2O + UDPglucuronate => UMP + D-Glucuronate 1-phosphate  (cytosol)

430. L-sorbitol dehydrogenase (L-sorbose-producing) (rxn09395), EC 1.1.1.14
   NADH + H+ + L-Sorbose => NAD + D-Gulitol  (cytosol)

431. 1,4-alpha-glucan branching enzyme (rxn09399), EC 2.4.1.18
   Amylose <=> Glycogen  (cytosol)

432. cpd00155 phosphorylase (rxn05740), EC 2.4.1.1
   Phosphate + H+ + Glycogen <=> Glucose-1-phosphate + glycogen(n-1)  (cytosol)

433. glycogen phosphorylase (rxn10363), EC 2.4.1.1
   Phosphate + H+ + branching glycogen <=> Glucose-1-phosphate + glycogen(n-1)branch  (cytosol)

434. glycogen synthase (ADPGlc) (rxn08615), EC 2.4.1.21
   ADPglucose + glycogen(n-1) <=> ADP + Glycogen  (cytosol)

435. 1,4-alpha-glucan branching enzyme (glycogen -> bglycogen) (rxn08605), EC 2.4.1.18
   Glycogen <=> branching glycogen  (cytosol)

436. glycogen synthase (UDPGlc) (rxn09398), EC 2.4.1.11
   UDP-glucose + glycogen(n-1) <=> UDP + Glycogen  (cytosol)

437. glutamate-5-semialdehyde dehydrogenase (rxn09412), EC 1.2.1.41
   NADH + L-Glutamyl 5-phosphate <=> NAD + Phosphate + L-Glutamate5-semialdehyde  (cytosol)

438. fatty-acid--CoA ligase (n-C26:0), peroxisomal (rxn09445), EC 6.2.1.3
   ATP + CoA + H+ + hexacosanoate => PPi + AMP + Hexacosanoyl-CoA  (cytosol)

439. fatty-acid--CoA ligase (n-C24:0), peroxisomal (rxn09446), EC 6.2.1.3
   ATP + CoA + H+ + tetracosanoate => PPi + AMP + Lignoceroyl-CoA  (cytosol)

440. fatty-acyl-ACP hydrolase (rxn09454), EC 3.1.2.14
   H2O + Octadecynoyl-ACP => H+ + ACP + octadecynoate  (cytosol)

441. fatty-acid--CoA ligase (octadecynoate) (rxn09447), EC 6.2.1.3
   ATP + CoA + H+ + octadecynoate => PPi + AMP + Octadecynoyl-CoA  (cytosol)

442. 3-hydroxyacyl-CoA dehydratase (3-hydroxyhexacosyl-CoA), peroxisomal (rxn09473), EC 4.2.1.17
   H2O + trans-Hexacos-2-enoyl-CoA <=> (S)-3-Hydroxyhexacosyl-CoA  (cytosol)

443. biotin synthase (rxn09531), EC 2.8.1.6
   S + Dethiobiotin => 2 H+ + BIOT  (cytosol)

444. 4-amino-5-hydroxymethyl-2-methylpyrimidine synthetase (rxn09633)
   AIR => Phosphate + Glycolaldehyde + Toxopyrimidine  (cytosol)

445. dihydroxy-acid dehydratase (2,3-dihydroxy-3-methylpentanoate) (rxn09889), EC 4.2.1.9
   2,3-Dihydroxy-3-methylvalerate => H2O + (R)-2-Oxo-3-methylpentanoate  (cytosol)

446. alpha-amylase (rxn09952), EC 3.2.1.1
   Starch <=> Dextrin  (cytosol)

447. alpha-N-arabinofuranosidase (rxn09988), EC 3.2.1.55
   2 H2O + Arabinan <=> 3 L-Arabinose  (cytosol)

448. xylan 1,4-beta-xylosidase (rxn09995), EC 3.2.1.37
   H2O + 1,4-beta-D-Xylan <=> Xylose  (cytosol)

449. dCMP deaminase (CMP) (rxn10054), EC 3.5.4.12
   H2O + CMP + H+ => NH3 + UMP  (cytosol)

450. NAD kinase (GTP) (rxn10056), EC 2.7.1.23
   NAD + GTP => NADP + GDP  (cytosol)

451. NAD kinase (dGTP) (rxn10058), EC 2.7.1.23
   NAD + dGTP => NADP + dGDP  (cytosol)

452. NAD kinase (dTTP) (rxn10060), EC 2.7.1.23
   NAD + TTP => NADP + dTDP  (cytosol)

453. cob(I)alamin adenosyltransferase (rxn10091), EC 2.5.1.17
   H2O + ATP + Cbl <=> Phosphate + PPi + Calomide  (cytosol)

454. Phosphatidylglycerol phosphate phosphatase (Ecoli) (rxn10107), EC 3.1.3.27
   H2O + Phosphatidylglycerophosphate => Phosphate + H+ + Phospatidylglycerol (Ecoli)  (cytosol)

455. CDP-glycerol:poly(glycerophosphate) glycerophosphotransferase (rxn10192), EC 2.7.8.12
   45 CDPglycerol + N-Acetyl-beta-D-mannosaminyl-1,4-N-acetyl-D- glucosaminyldiphosphoundecaprenol => 45 CMP + Prenol-45n teichoic acid  (cytosol)

456. Poly(glycerol-phosphate) alpha-glucosyltransferase (rxn10193), EC 2.4.1.52
   45 UDP-glucose + Prenol-45n teichoic acid => 45 UDP + Prenol-45n teichoic acid-glucose substituted  (cytosol)

457. Teichoic acid (unsubstituted) export (rxn10194), EC 3.6.3.40
   Prenol-45n teichoic acid + Peptidoglycan polymer (n-1 subunits) => Undecaprenylphosphate + glycerol teichoic acid (n=45), linked, unsubstituted  (cytosol)

458. palmitoyl-lipoteichoic acid synthesis (n=24), linked, unsubstituted (rxn10289), EC 2.7.8.12
   24 CDPglycerol + Diglucosyl-1,2 dipalmitoylglycerol => 24 CMP + Palmitoyllipoteichoic acid (n=24), linked, unsubstituted  (cytosol)

459. palmitoyl-lipoteichoic acid synthesis (n=24), linked, glucose substituted (rxn10298), EC 2.4.1.52
   24 UDP-glucose + Palmitoyllipoteichoic acid (n=24), linked, unsubstituted => 24 UDP + Palmitoyllipoteichoic acid (n=24), linked, glucose substituted  (cytosol)

460. myristoyl-lipoteichoic acid synthesis (n=24), linked, unsubstituted (rxn10290), EC 2.7.8.12
   24 CDPglycerol + Diglucosyl-1,2 dimyristoylglycerol => 24 CMP + Myristoyllipoteichoic acid (n=24), linked, unsubstituted  (cytosol)

461. myristoyl-lipoteichoic acid synthesis (n=24), linked, glucose substituted (rxn10299), EC 2.4.1.52
   24 UDP-glucose + Myristoyllipoteichoic acid (n=24), linked, unsubstituted => 24 UDP + Myristoyllipoteichoic acid (n=24), linked, glucose substituted  (cytosol)

462. stearoyl-lipoteichoic acid synthesis (n=24), linked, unsubstituted (rxn10291), EC 2.7.8.12
   24 CDPglycerol + Diglucosyl-1,2 distearoylglycerol => 24 CMP + Stearoyllipoteichoic acid (n=24), linked, unsubstituted  (cytosol)

463. stearoyl-lipoteichoic acid synthesis (n=24), linked, glucose substituted (rxn10300), EC 2.4.1.52
   24 UDP-glucose + Stearoyllipoteichoic acid (n=24), linked, unsubstituted => 24 UDP + Stearoyllipoteichoic acid (n=24), linked, glucose substituted  (cytosol)

464. isoheptadecanoyl-lipoteichoic acid synthesis (n=24), linked, unsubstituted (rxn10292), EC 2.7.8.12
   24 CDPglycerol + Diglucosyl-1,2 diisoheptadecanoylglycerol => 24 CMP + Isoheptadecanoyllipoteichoic acid (n=24), linked, unsubstituted  (cytosol)

465. isoheptadecanoyl-lipoteichoic acid synthesis (n=24), linked, glucose substituted (rxn10301), EC 2.4.1.52
   24 UDP-glucose + Isoheptadecanoyllipoteichoic acid (n=24), linked, unsubstituted => 24 UDP + Isoheptadecanoyllipoteichoic acid (n=24), linked, glucose substituted  (cytosol)

466. anteisoheptadecanoyl-lipoteichoic acid synthesis (n=24), linked, unsubstituted (rxn10293), EC 2.7.8.12
   24 CDPglycerol + Diglucosyl-1,2 dianteisoheptadecanoylglycerol => 24 CMP + Anteisoheptadecanoyllipoteichoic acid (n=24), linked, unsubstituted  (cytosol)

467. anteisoheptadecanoyl-lipoteichoic acid synthesis (n=24), linked, glucose substituted (rxn10302), EC 2.4.1.52
   24 UDP-glucose + Anteisoheptadecanoyllipoteichoic acid (n=24), linked, unsubstituted => 24 UDP + Anteisoheptadecanoyllipoteichoic acid (n=24), linked, glucose substituted  (cytosol)

468. isotetradecanoyl-lipoteichoic acid synthesis (n=24), linked, unsubstituted (rxn10294), EC 2.7.8.12
   24 CDPglycerol + Diglucosyl-1,2 diisotetradecanoylglycerol => 24 CMP + Isotetradecanoyllipoteichoic acid (n=24), linked, unsubstituted  (cytosol)

469. isotetradecanoyl-lipoteichoic acid synthesis (n=24), linked, glucose substituted (rxn10303), EC 2.4.1.52
   24 UDP-glucose + Isotetradecanoyllipoteichoic acid (n=24), linked, unsubstituted => 24 UDP + Isotetradecanoyllipoteichoic acid (n=24), linked, glucose substituted  (cytosol)

470. isopentadecanoyl-lipoteichoic acid synthesis (n=24), linked, unsubstituted (rxn10295), EC 2.7.8.12
   24 CDPglycerol + Diglucosyl-1,2 diisopentadecanoylglycerol => 24 CMP + Isopentadecanoyllipoteichoic acid (n=24), linked, unsubstituted  (cytosol)

471. isopentadecanoyl-lipoteichoic acid synthesis (n=24), linked, glucose substituted (rxn10304), EC 2.4.1.52
   24 UDP-glucose + Isopentadecanoyllipoteichoic acid (n=24), linked, unsubstituted => 24 UDP + Isopentadecanoyllipoteichoic acid (n=24), linked, glucose substituted  (cytosol)

472. anteisopentadecanoyl-lipoteichoic acid synthesis (n=24), linked, unsubstituted (rxn10296), EC 2.7.8.12
   24 CDPglycerol + Diglucosyl-1,2 dianteisopentadecanoylglycerol => 24 CMP + Anteisopentadecanoyllipoteichoic acid (n=24), linked, unsubstituted  (cytosol)

473. anteisopentadecanoyl-lipoteichoic acid synthesis (n=24), linked, glucose substituted (rxn10305), EC 2.4.1.52
   24 UDP-glucose + Anteisopentadecanoyllipoteichoic acid (n=24), linked, unsubstituted => 24 UDP + Anteisopentadecanoyllipoteichoic acid (n=24), linked, glucose substituted  (cytosol)

474. isohexadecanoyl-lipoteichoic acid synthesis (n=24), linked, unsubstituted (rxn10297), EC 2.7.8.12
   24 CDPglycerol + Diglucosyl-1,2 diisohexadecanoylglycerol => 24 CMP + Isohexadecanoyllipoteichoic acid (n=24), linked, unsubstituted  (cytosol)

475. isohexadecanoyl-lipoteichoic acid synthesis (n=24), linked, glucose substituted (rxn10306), EC 2.4.1.52
   24 UDP-glucose + Isohexadecanoyllipoteichoic acid (n=24), linked, unsubstituted => 24 UDP + Isohexadecanoyllipoteichoic acid (n=24), linked, glucose substituted  (cytosol)

476. S-Adenosyl-L-methionine:tRNA (uracil-5-)-methyltransferase (rxn11547), EC 2.1.1.35
   S-Adenosyl-L-methionine + tRNA uridine => S-Adenosyl-homocysteine + H+ + tRNA containing thymine  (cytosol)

477. S-Adenosyl-L-methionine:tRNA (guanine-N1-)-methyltransferase (rxn11548), EC 2.1.1.31
   S-Adenosyl-L-methionine + tRNA guanine => S-Adenosyl-homocysteine + H+ + tRNA containing N1-methylguanine  (cytosol)

478. S-Adenosyl-L-methionine:tRNA (guanine-N7-)-methyltransferase (rxn11550), EC 2.1.1.33
   S-Adenosyl-L-methionine + tRNA guanine => S-Adenosyl-homocysteine + tRNA containing N7-methylguanine  (cytosol)

479. 4-(phosphonooxy)threonine:NAD oxidoreductase (rxn11663), EC 1.1.1.262
   NAD + 4-(Phosphonooxy)-threonine <=> NADH + CO2 + 3-Amino-2-oxopropyl phosphate  (cytosol)

480. S-Adenosyl-L-methionine:tRNA (uracil-5-)-methyltransferase (rxn11951), EC 2.1.1.35
   S-Adenosyl-L-methionine + tRNA UpsiC => S-Adenosyl-homocysteine + H+ + tRNA TpsiC  (cytosol)

481. ferrochelatase (rxn12218)
   Fe2+ + Protoporphyrin <=> Heme + 2 H+  (cytosol)

482. Gly-Cys aminopeptidase (rxn12844), EC 3.4.11.2
   H2O + Gly-Cys => Glycine + L-Cysteine  (cytosol)

483. Gly-Leu aminopeptidase (rxn12845), EC 3.4.11.2
   H2O + Gly-Leu => Glycine + L-Leucine  (cytosol)

484. Gly-Phe aminopeptidase (rxn12846), EC 3.4.11.2
   H2O + Gly-Phe => Glycine + L-Phenylalanine  (cytosol)

485. Gly-Try aminopeptidase (rxn12847), EC 3.4.11.2
   H2O + Gly-Tyr => Glycine + L-Tyrosine  (cytosol)

486. 3-Hydroxybutyryl-CoA-hydratase (rxn13420)
   H2O + Crotonyl-CoA <=> 3-Hydroxybutyryl-CoA  (cytosol)

487. 3-Hydroxybutyryl-CoA-reductase (rxn13421)
   NAD + 3-Hydroxybutyryl-CoA <=> NADH + H+ + Acetoacetyl-CoA  (cytosol)

488. ferredoxin-NADP reductase (rxn13705), EC 1.18.1.2
   NADP + H+ + ferrodoxin (reduced form 4:2) <=> NADPH + ferrodoxin (oxidized form 4:2)  (cytosol)

489. Spermidine dehydrogenase (rxn13906)
   4-Aminobutanal + 1,3-Propanediamine + FADH2 => H2O + FAD + Spermidine  (cytosol)

490. Peptidoglycan subunit synthesis (rxn13936)
   2 Undecaprenyl-diphospho-N-acetylmuramoyl--N-acetylglucosamine-L-ala-D-glu-meso-2-6-diaminopimeloyl-D-ala-D-ala => 2 H+ + 2 Bactoprenyl diphosphate + two linked disacharide pentapeptide murein units (uncrosslinked, middle of chain)  (cytosol)

491. ATP:N-acetyl-D-hexosamine 1-phosphotransferase (rxn14093), EC 2.7.1.162
   ATP + N-Acetyl-D-hexosamine <=> ADP + N-Acetyl-alpha-D-hexosamine 1-phosphate  (cytosol)

492. [enzyme]-S-sulfanylcysteine:tRNA-uridine sulfurtransferase(ATP-hydrolysing) (rxn14132), EC 2.8.1.4
   ATP + tRNA uridine + C15812 <=> PPi + AMP + C15811 + tRNA containing s2U  (cytosol)

493. D-gluconate:NADP+ 2-oxidoreductase (rxn14160), EC 1.1.1.215
   NADPH + H+ + 2-Keto-D-gluconic acid => NADP + GLCN  (cytosol)